Mycolic acid biosynthesis in Mycobacterium gastri

Class: Lipid metabolism. Proteins placed by automatic annotation (unreviewed entries).

Member: enoyl-[acyl-carrier-protein] reductase (NADH) (EC 1.3.1.9). Genes: AWC07_12370 (A0A1X1VA01)
  a 2,3-saturated acyl-CoA + NAD(+) = a (2E)-enoyl-CoA + NADH + H(+) [RHEA:18177]
  a 2,3-saturated acyl-[ACP] + NAD(+) = a (2E)-enoyl-[ACP] + NADH + H(+) [RHEA:10240]
Other members. Genes: AWC07_08970 (A0A1X1VGC3), AWC07_08965 (A0A1X1VGK2)
